# Cationic antimicrobial peptide (CAMP) resistance - Streptomyces flavusporus
KEGG pathway sflu01503
Organism: Streptomyces flavusporus (Prokaryotes > Bacteria > Actinomycetota > Streptomyces)
Genes are placed on KEGG's reference pathway by orthology. The organism may not use every step.
Only part of this genome's gene assignments is listed here.
Class: Human Diseases > Drug resistance: antimicrobial

Genes
ACKTSN_32875: N-acetylmuramoyl-L-alanine amidase [K01448; EC 3.5.1.28]
